Protoporphyrin-IX biosynthesis in Ferroacidibacillus organovorans

Class: Porphyrin-containing compound metabolism. Proteins placed by automatic annotation (unreviewed entries).

Sub-pathway: 5-aminolevulinate from L-glutamyl-tRNA(Glu)
Step 1 of 2: glutamyl-tRNA reductase (EC 1.2.1.70). Genes: hemA (ATW55_07730, A0A124IW93), hemA (B2M26_05775, A0A1V4EUR6)
  (S)-4-amino-5-oxopentanoate + tRNA(Glu) + NADP(+) = L-glutamyl-tRNA(Glu) + NADPH + H(+) [RHEA:12344]
Step 2 of 2: glutamate-1-semialdehyde 2,1-aminomutase (EC 5.4.3.8). Genes: hemL (ATW55_07755, A0A101XST3), hemL (B2M26_03525, A0A162T900), hemL (B2M26_05800, A0A1V4EUY7)
  (S)-4-amino-5-oxopentanoate = 5-aminolevulinate [RHEA:14265]

Sub-pathway: coproporphyrinogen-III from 5-aminolevulinate
Step 1 of 4: porphobilinogen synthase (EC 4.2.1.24). Genes: ATW55_07750 (A0A117SYB8), B2M26_05795 (A0A1V4EU53)
  2 5-aminolevulinate = porphobilinogen + 2 H2O + H(+) [RHEA:24064]
Step 3 of 4: uroporphyrinogen-III synthase (EC 4.2.1.75). Genes: ATW55_07745 (A0A124IW94), B2M26_05790 (A0A162SRC4)
  hydroxymethylbilane = uroporphyrinogen III + H2O [RHEA:18965]
Step 4 of 4: uroporphyrinogen decarboxylase (EC 4.1.1.37). Genes: hemE (ATW55_10430, A0A101XP57), hemE (B2M26_09975, A0A162TDL1)
  uroporphyrinogen III + 4 H(+) = coproporphyrinogen III + 4 CO2 [RHEA:19865]
